Organism: Cyanistes caeruleus. Proteins placed by automatic annotation (unreviewed entries).

Member: medium-chain acyl-CoA dehydrogenase (EC 1.3.8.7). Genes: ACADM (A0A8C0UB87), ENSCCEG00000023049.1 (A0A8C0VNJ1)
  hexanoyl-CoA + oxidized [electron-transfer flavoprotein] + H(+) = (2E)-hexenoyl-CoA + reduced [electron-transfer flavoprotein] [RHEA:43464]
  oxidized [electron-transfer flavoprotein] + hexadecanoyl-CoA + H(+) = (2E)-hexadecenoyl-CoA + reduced [electron-transfer flavoprotein] [RHEA:43448]
  tetradecanoyl-CoA + oxidized [electron-transfer flavoprotein] + H(+) = (2E)-tetradecenoyl-CoA + reduced [electron-transfer flavoprotein] [RHEA:47316]
  dodecanoyl-CoA + oxidized [electron-transfer flavoprotein] + H(+) = (2E)-dodecenoyl-CoA + reduced [electron-transfer flavoprotein] [RHEA:47296]
  a medium-chain 2,3-saturated fatty acyl-CoA + oxidized [electron-transfer flavoprotein] + H(+) = a medium-chain (2E)-enoyl-CoA + reduced [electron-transfer flavoprotein] [RHEA:14477]
  pentanoyl-CoA + oxidized [electron-transfer flavoprotein] + H(+) = (2E)-pentenoyl-CoA + reduced [electron-transfer flavoprotein] [RHEA:43456]
  decanoyl-CoA + oxidized [electron-transfer flavoprotein] + H(+) = (2E)-decenoyl-CoA + reduced [electron-transfer flavoprotein] [RHEA:48176]
  octanoyl-CoA + oxidized [electron-transfer flavoprotein] + H(+) = (2E)-octenoyl-CoA + reduced [electron-transfer flavoprotein] [RHEA:48180]
Member: long-chain-acyl-CoA dehydrogenase (EC 1.3.8.8). Genes: ACADL (A0A8C0UM54)
  hexanoyl-CoA + oxidized [electron-transfer flavoprotein] + H(+) = (2E)-hexenoyl-CoA + reduced [electron-transfer flavoprotein] [RHEA:43464]
  oxidized [electron-transfer flavoprotein] + hexadecanoyl-CoA + H(+) = (2E)-hexadecenoyl-CoA + reduced [electron-transfer flavoprotein] [RHEA:43448]
  tetradecanoyl-CoA + oxidized [electron-transfer flavoprotein] + H(+) = (2E)-tetradecenoyl-CoA + reduced [electron-transfer flavoprotein] [RHEA:47316]
  dodecanoyl-CoA + oxidized [electron-transfer flavoprotein] + H(+) = (2E)-dodecenoyl-CoA + reduced [electron-transfer flavoprotein] [RHEA:47296]
  decanoyl-CoA + oxidized [electron-transfer flavoprotein] + H(+) = (2E)-decenoyl-CoA + reduced [electron-transfer flavoprotein] [RHEA:48176]
  octanoyl-CoA + oxidized [electron-transfer flavoprotein] + H(+) = (2E)-octenoyl-CoA + reduced [electron-transfer flavoprotein] [RHEA:48180]
  a long-chain 2,3-saturated fatty acyl-CoA + oxidized [electron-transfer flavoprotein] + H(+) = a long-chain (2E)-enoyl-CoA + reduced [electron-transfer flavoprotein] [RHEA:17721]
  eicosanoyl-CoA + oxidized [electron-transfer flavoprotein] + H(+) = (2E)-eicosenoyl-CoA + reduced [electron-transfer flavoprotein] [RHEA:47236]
  octadecanoyl-CoA + oxidized [electron-transfer flavoprotein] + H(+) = (2E)-octadecenoyl-CoA + reduced [electron-transfer flavoprotein] [RHEA:47240]
  oxidized [electron-transfer flavoprotein] + (9Z)-octadecenoyl-CoA + H(+) = (2E,9Z)-octadecadienoyl-CoA + reduced [electron-transfer flavoprotein] [RHEA:47300]
  docosanoyl-CoA + oxidized [electron-transfer flavoprotein] + H(+) = (2E)-docosenoyl-CoA + reduced [electron-transfer flavoprotein] [RHEA:47228]
  (5Z)-tetradecenoyl-CoA + oxidized [electron-transfer flavoprotein] + H(+) = (2E,5Z)-tetradecadienoyl-CoA + reduced [electron-transfer flavoprotein] [RHEA:47448]
  tetracosanoyl-CoA + oxidized [electron-transfer flavoprotein] + H(+) = (2E)-tetracosenoyl-CoA + reduced [electron-transfer flavoprotein] [RHEA:47232]
Member: long-chain-acyl-CoA dehydrogenase (EC 1.3.8.8). Genes: ACADL (A0A8C0UIC7)
  hexanoyl-CoA + oxidized [electron-transfer flavoprotein] + H(+) = (2E)-hexenoyl-CoA + reduced [electron-transfer flavoprotein] [RHEA:43464]
  oxidized [electron-transfer flavoprotein] + hexadecanoyl-CoA + H(+) = (2E)-hexadecenoyl-CoA + reduced [electron-transfer flavoprotein] [RHEA:43448]
  tetradecanoyl-CoA + oxidized [electron-transfer flavoprotein] + H(+) = (2E)-tetradecenoyl-CoA + reduced [electron-transfer flavoprotein] [RHEA:47316]
  dodecanoyl-CoA + oxidized [electron-transfer flavoprotein] + H(+) = (2E)-dodecenoyl-CoA + reduced [electron-transfer flavoprotein] [RHEA:47296]
  decanoyl-CoA + oxidized [electron-transfer flavoprotein] + H(+) = (2E)-decenoyl-CoA + reduced [electron-transfer flavoprotein] [RHEA:48176]
  octanoyl-CoA + oxidized [electron-transfer flavoprotein] + H(+) = (2E)-octenoyl-CoA + reduced [electron-transfer flavoprotein] [RHEA:48180]
  eicosanoyl-CoA + oxidized [electron-transfer flavoprotein] + H(+) = (2E)-eicosenoyl-CoA + reduced [electron-transfer flavoprotein] [RHEA:47236]
  a long-chain 2,3-saturated fatty acyl-CoA + oxidized [electron-transfer flavoprotein] + H(+) = a long-chain (2E)-enoyl-CoA + reduced [electron-transfer flavoprotein] [RHEA:17721]
  oxidized [electron-transfer flavoprotein] + (9Z)-octadecenoyl-CoA + H(+) = (2E,9Z)-octadecadienoyl-CoA + reduced [electron-transfer flavoprotein] [RHEA:47300]
  octadecanoyl-CoA + oxidized [electron-transfer flavoprotein] + H(+) = (2E)-octadecenoyl-CoA + reduced [electron-transfer flavoprotein] [RHEA:47240]
  (5Z)-tetradecenoyl-CoA + oxidized [electron-transfer flavoprotein] + H(+) = (2E,5Z)-tetradecadienoyl-CoA + reduced [electron-transfer flavoprotein] [RHEA:47448]
  docosanoyl-CoA + oxidized [electron-transfer flavoprotein] + H(+) = (2E)-docosenoyl-CoA + reduced [electron-transfer flavoprotein] [RHEA:47228]
  tetracosanoyl-CoA + oxidized [electron-transfer flavoprotein] + H(+) = (2E)-tetracosenoyl-CoA + reduced [electron-transfer flavoprotein] [RHEA:47232]
Member: long-chain-acyl-CoA dehydrogenase (EC 1.3.8.8). Genes: ACADL (A0A8C0UM62)
  hexanoyl-CoA + oxidized [electron-transfer flavoprotein] + H(+) = (2E)-hexenoyl-CoA + reduced [electron-transfer flavoprotein] [RHEA:43464]
  oxidized [electron-transfer flavoprotein] + hexadecanoyl-CoA + H(+) = (2E)-hexadecenoyl-CoA + reduced [electron-transfer flavoprotein] [RHEA:43448]
  tetradecanoyl-CoA + oxidized [electron-transfer flavoprotein] + H(+) = (2E)-tetradecenoyl-CoA + reduced [electron-transfer flavoprotein] [RHEA:47316]
  dodecanoyl-CoA + oxidized [electron-transfer flavoprotein] + H(+) = (2E)-dodecenoyl-CoA + reduced [electron-transfer flavoprotein] [RHEA:47296]
  decanoyl-CoA + oxidized [electron-transfer flavoprotein] + H(+) = (2E)-decenoyl-CoA + reduced [electron-transfer flavoprotein] [RHEA:48176]
  octanoyl-CoA + oxidized [electron-transfer flavoprotein] + H(+) = (2E)-octenoyl-CoA + reduced [electron-transfer flavoprotein] [RHEA:48180]
  eicosanoyl-CoA + oxidized [electron-transfer flavoprotein] + H(+) = (2E)-eicosenoyl-CoA + reduced [electron-transfer flavoprotein] [RHEA:47236]
  octadecanoyl-CoA + oxidized [electron-transfer flavoprotein] + H(+) = (2E)-octadecenoyl-CoA + reduced [electron-transfer flavoprotein] [RHEA:47240]
  oxidized [electron-transfer flavoprotein] + (9Z)-octadecenoyl-CoA + H(+) = (2E,9Z)-octadecadienoyl-CoA + reduced [electron-transfer flavoprotein] [RHEA:47300]
  a long-chain 2,3-saturated fatty acyl-CoA + oxidized [electron-transfer flavoprotein] + H(+) = a long-chain (2E)-enoyl-CoA + reduced [electron-transfer flavoprotein] [RHEA:17721]
  (5Z)-tetradecenoyl-CoA + oxidized [electron-transfer flavoprotein] + H(+) = (2E,5Z)-tetradecadienoyl-CoA + reduced [electron-transfer flavoprotein] [RHEA:47448]
  docosanoyl-CoA + oxidized [electron-transfer flavoprotein] + H(+) = (2E)-docosenoyl-CoA + reduced [electron-transfer flavoprotein] [RHEA:47228]
  tetracosanoyl-CoA + oxidized [electron-transfer flavoprotein] + H(+) = (2E)-tetracosenoyl-CoA + reduced [electron-transfer flavoprotein] [RHEA:47232]
Member: long-chain-acyl-CoA dehydrogenase (EC 1.3.8.8). Genes: ACADL (A0A8C0UM53)
  hexanoyl-CoA + oxidized [electron-transfer flavoprotein] + H(+) = (2E)-hexenoyl-CoA + reduced [electron-transfer flavoprotein] [RHEA:43464]
  oxidized [electron-transfer flavoprotein] + hexadecanoyl-CoA + H(+) = (2E)-hexadecenoyl-CoA + reduced [electron-transfer flavoprotein] [RHEA:43448]
  tetradecanoyl-CoA + oxidized [electron-transfer flavoprotein] + H(+) = (2E)-tetradecenoyl-CoA + reduced [electron-transfer flavoprotein] [RHEA:47316]
  dodecanoyl-CoA + oxidized [electron-transfer flavoprotein] + H(+) = (2E)-dodecenoyl-CoA + reduced [electron-transfer flavoprotein] [RHEA:47296]
  decanoyl-CoA + oxidized [electron-transfer flavoprotein] + H(+) = (2E)-decenoyl-CoA + reduced [electron-transfer flavoprotein] [RHEA:48176]
  octanoyl-CoA + oxidized [electron-transfer flavoprotein] + H(+) = (2E)-octenoyl-CoA + reduced [electron-transfer flavoprotein] [RHEA:48180]
  octadecanoyl-CoA + oxidized [electron-transfer flavoprotein] + H(+) = (2E)-octadecenoyl-CoA + reduced [electron-transfer flavoprotein] [RHEA:47240]
  eicosanoyl-CoA + oxidized [electron-transfer flavoprotein] + H(+) = (2E)-eicosenoyl-CoA + reduced [electron-transfer flavoprotein] [RHEA:47236]
  oxidized [electron-transfer flavoprotein] + (9Z)-octadecenoyl-CoA + H(+) = (2E,9Z)-octadecadienoyl-CoA + reduced [electron-transfer flavoprotein] [RHEA:47300]
  a long-chain 2,3-saturated fatty acyl-CoA + oxidized [electron-transfer flavoprotein] + H(+) = a long-chain (2E)-enoyl-CoA + reduced [electron-transfer flavoprotein] [RHEA:17721]
  docosanoyl-CoA + oxidized [electron-transfer flavoprotein] + H(+) = (2E)-docosenoyl-CoA + reduced [electron-transfer flavoprotein] [RHEA:47228]
  (5Z)-tetradecenoyl-CoA + oxidized [electron-transfer flavoprotein] + H(+) = (2E,5Z)-tetradecadienoyl-CoA + reduced [electron-transfer flavoprotein] [RHEA:47448]
  tetracosanoyl-CoA + oxidized [electron-transfer flavoprotein] + H(+) = (2E)-tetracosenoyl-CoA + reduced [electron-transfer flavoprotein] [RHEA:47232]
Member: medium-chain acyl-CoA dehydrogenase (EC 1.3.8.7). Genes: ENSCCEG00000023049.1 (A0A8C0VMI7)
  hexanoyl-CoA + oxidized [electron-transfer flavoprotein] + H(+) = (2E)-hexenoyl-CoA + reduced [electron-transfer flavoprotein] [RHEA:43464]
  tetradecanoyl-CoA + oxidized [electron-transfer flavoprotein] + H(+) = (2E)-tetradecenoyl-CoA + reduced [electron-transfer flavoprotein] [RHEA:47316]
  oxidized [electron-transfer flavoprotein] + hexadecanoyl-CoA + H(+) = (2E)-hexadecenoyl-CoA + reduced [electron-transfer flavoprotein] [RHEA:43448]
  dodecanoyl-CoA + oxidized [electron-transfer flavoprotein] + H(+) = (2E)-dodecenoyl-CoA + reduced [electron-transfer flavoprotein] [RHEA:47296]
  a medium-chain 2,3-saturated fatty acyl-CoA + oxidized [electron-transfer flavoprotein] + H(+) = a medium-chain (2E)-enoyl-CoA + reduced [electron-transfer flavoprotein] [RHEA:14477]
  pentanoyl-CoA + oxidized [electron-transfer flavoprotein] + H(+) = (2E)-pentenoyl-CoA + reduced [electron-transfer flavoprotein] [RHEA:43456]
  decanoyl-CoA + oxidized [electron-transfer flavoprotein] + H(+) = (2E)-decenoyl-CoA + reduced [electron-transfer flavoprotein] [RHEA:48176]
  octanoyl-CoA + oxidized [electron-transfer flavoprotein] + H(+) = (2E)-octenoyl-CoA + reduced [electron-transfer flavoprotein] [RHEA:48180]

Pathway: mitochondrial fatty acid beta-oxidation (lipid metabolism) in Cyanistes caeruleus.
